L-alanine degradation via transaminase pathway in Corythaeola cristata

Class: Amino-acid degradation. Proteins placed by automatic annotation (unreviewed entries).

Sub-pathway: pyruvate from L-alanine
Step 1 of 1: alanine transaminase (EC 2.6.1.2). Genes: Gpt2 (CORCRI_R05237, A0A851LFM9)
  L-alanine + 2-oxoglutarate = pyruvate + L-glutamate [RHEA:19453]
